Organism: Xenopus tropicalis

Inferred computationally, by protein orthology, from the curated human pathway; names of forms and residue numbers follow that pathway's proteins.

Steps (the source gives no order):

1. Caspase-mediated cleavage of Z0-2
Reaction: TJP2 => tjp2
Location: plasma membrane
Catalysed by: Caspase-3 [cytosol], cysteine-type endopeptidase activity (EC 3.4.22.-)
Where:
  Caspase-3 = complex of 2 CASP3(29-175):CASP3(176-277)
  CASP3(29-175):CASP3(176-277) = complex of casp3.2(176-277), casp3.2(29-175)
References, PMID: 15054114

2. Caspase-mediated cleavage of occludin
Reaction: OCLN => OCLN(1-320) + OCLN(321-522)
Location: plasma membrane
Catalysed by: Caspase-3 [cytosol], cysteine-type endopeptidase activity (EC 3.4.22.-)
References, PMID: 15054114

3. Caspase-mediated cleavage of E-Cadherin
Reaction: cdh3(155-882) => cdh3(751-882) + cdh3(155-750)
Location: plasma membrane
Catalysed by: Caspase-3 [cytosol], cysteine-type endopeptidase activity (EC 3.4.22.-)
References, PMID: 11076937
Follows, from another pathway: Cleavage of Procaspase-3 by the apoptosome

4. Caspase-mediated cleavage of Desmoglein 1
Reaction: DSG1 [plasma membrane] => DSG1(889-1049) [cytosol] + DSG1(50-888) [plasma membrane]
Catalysed by: Caspase-3 [cytosol], cysteine-type endopeptidase activity (EC 3.4.22.-)
References, PMID: 16286477
Follows, from another pathway: Cleavage of Procaspase-3 by the apoptosome

5. Caspase-mediated cleavage of Desmoglein 3
Reaction: dsg1(50-999) [plasma membrane] => dsg1(782-999) [cytosol] + dsg1(50-781) [plasma membrane]
Catalysed by: Caspase-3 [cytosol], cysteine-type endopeptidase activity (EC 3.4.22.-)
References, PMID: 17254312, 11500511
Follows, from another pathway: Cleavage of Procaspase-3 by the apoptosome

6. Caspase mediated cleavage of beta-catenin
Reaction: beta-catenin => CTNNB1(116-376) + CTNNB1(1-115)
Location: cytosol
Catalysed by: Caspase-3, cysteine-type endopeptidase activity (EC 3.4.22.-)
Where:
  beta-catenin = any of CTNNB1
References, PMID: 10748026
Follows, from another pathway: Cleavage of Procaspase-3 by the apoptosome

Members (6): casp3.2, cdh3, ctnnb1, dsg1, ocln, tjp2

Name of the pathway: Apoptotic cleavage of cell adhesion proteins
Reactome R-XTR-351906

Parent pathway: Apoptotic cleavage of cellular proteins

References, PMID: 17559062, 16286477, 11500511